Heparan sulfate biosynthesis in Pelagomonas calceolata

Class: Glycan metabolism. Proteins placed by automatic annotation (unreviewed entries).

Member: protein xylosyltransferase (EC 2.4.2.26). Genes: PECAL_3P07080 (A0A7S4EC71), PECAL_5P07870 (A0A8J2SSV4)
  L-seryl-[protein] + UDP-alpha-D-xylose = 3-O-(beta-D-xylosyl)-L-seryl-[protein] + UDP + H(+) [RHEA:50192]
